Organism: Aureobasidium namibiae CBS 147.97. Proteins placed by automatic annotation (unreviewed entries).

Sub-pathway: protein N(6)-(lipoyl)lysine from octanoyl-[acyl-carrier-protein]
Step 1 of 2: lipoyl(octanoyl) transferase (EC 2.3.1.181). Genes: M436DRAFT_48622 (A0A074WHK2)
  octanoyl-[ACP] + L-lysyl-[protein] = N(6)-octanoyl-L-lysyl-[protein] + holo-[ACP] + H(+) [RHEA:17665]
Step 2 of 2: lipoyl synthase (EC 2.8.1.8). Genes: M436DRAFT_48370 (A0A074WRG1)
  [[Fe-S] cluster scaffold protein carrying a second [4Fe-4S](2+) cluster] + N(6)-octanoyl-L-lysyl-[protein] + 2 oxidized [2Fe-2S]-[ferredoxin] + 2 S-adenosyl-L-methionine + 4 H(+) = [[Fe-S] cluster scaffold protein] + N(6)-[(R)-dihydrolipoyl]-L-lysyl-[protein] + 4 Fe(3+) + 2 hydrogen sulfide + 2 5'-deoxyadenosine + 2 L-methionine + 2 reduced [2Fe-2S]-[ferredoxin] [RHEA:16585]

Pathway: protein lipoylation via endogenous pathway (protein modification) in Aureobasidium namibiae CBS 147.97.
